MapMan bin: RNA biosynthesis > transcriptional regulation > transcription factor (FRS/FRF)
Species: Lotus japonicus
Database: MapMan bin assignment (PLAZA 5.0)
Identifier: 15.5.44
Parent bin: RNA biosynthesis > transcriptional regulation

Genes assigned to this bin (97):
Lj1g0001785, Lj6g0002917, Lj5g0000269, Lj6g0025848, Lj3g0006644, Lj4g0013040, Lj3g0020306, Lj1g0012232, Lj6g0022528, LjContig00238g0008568, Lj3g0008758, Lj5g0003955, Lj5g0023903, Lj3g0015805, Lj3g0020528, Lj6g0003423, Lj2g0026742, Lj6g0017785, Lj2g0025478, Lj6g0023979, Lj1g0003342, Lj2g0002576, Lj3g0003429, Lj1g0004807, Lj2g0004671,
Lj1g0005077, Lj4g0022639, Lj2g0013643, Lj4g0010555, Lj5g0014284, Lj2g0009070, Lj1g0017039, Lj4g0016999, Lj2g0023561, Lj4g0005121, Lj6g0017880, Lj3g0024714, Lj1g0023623, Lj1g0021005, Lj1g0005830, Lj4g0026339, Lj1g0022726, Lj2g0027842, Lj4g0022113, Lj3g0023952, Lj6g0002047, Lj3g0007572, LjContig00081g0010089, Lj2g0019596, Lj5g0017601,
Lj2g0027348, Lj6g0000593, Lj3g0027245, Lj5g0021168, Lj6g0023332, Lj3g0010942, Lj3g0000730, Lj5g0006079, Lj6g0005500, Lj5g0008674, LjContig00564g0008214, Lj3g0025415, Lj3g0011471, Lj6g0017991, Lj3g0014076, Lj2g0009580, Lj4g0021877, Lj6g0002412, Lj1g0015716, Lj5g0011132, Lj3g0008851, Lj4g0003455, Lj6g0006221, Lj1g0009739, Lj1g0025250,
Lj2g0018924, Lj6g0009990, Lj6g0025680, Lj5g0006970, Lj1g0003981, LjContig00126g0012758, Lj6g0018942, Lj3g0025584, Lj3g0023941, Lj1g0002394, Lj6g0022384, Lj4g0011792, Lj4g0018346, Lj6g0007124, Lj3g0002255, Lj3g0010458, Lj3g0006959, Lj1g0001309, Lj4g0015383, LjContig00302g0011664, Lj2g0014388, Lj6g0001679
